Organism: Sarcophilus harrisii. Proteins placed by automatic annotation (unreviewed entries).

Sub-pathway: (R)-noradrenaline from dopamine
Step 1 of 1: dopamine beta-monooxygenase (EC 1.14.17.1). Genes: DBH (G3W5W0)
  dopamine + 2 L-ascorbate + O2 = (R)-noradrenaline + 2 monodehydro-L-ascorbate radical + H2O [RHEA:19117]

Pathway: (R)-noradrenaline biosynthesis (catecholamine biosynthesis) in Sarcophilus harrisii.
